Arginine and proline metabolism in Enterococcus haemoperoxidus ATCC BAA 382
Subsystem of EMBL GEMs Enterococcus haemoperoxidus ATCC BAA 382, a genome-scale metabolic model of Enterococcus haemoperoxidus ATCC BAA 382. It holds 14 reactions and 13 genes.
The model file names no subsystems; reactions are grouped by the subsystem or pathway that their identifiers have in BiGG, VMH, KEGG or MetaCyc, so a group may be only a fragment of its pathway.

- N2-Acetyl-L-ornithine + 2-Oxoglutarate <-> N-Acetyl-L-glutamate 5-semialdehyde + L-Glutamate in the cytosol. Acetylornithine transaminase (EC 2.6.1.11), encoded by WP_010760979.1.
- N-Acetyl-L-glutamate 5-semialdehyde + NADP+ + Phosphate <-> N-Acetyl-L-glutamyl 5-phosphate + H+ + NADPH in the cytosol. N-acetyl-g-glutamyl-phosphate reductase (EC 1.2.1.38), encoded by WP_010760977.1.
- N-Acetyl-L-glutamate 5-semialdehyde + H2O -> Acetate + L-Glutamate 5-semialdehyde in the cytosol. N-acetylornithine deacetylase, no gene assigned.
- L-Glutamate 5-semialdehyde -> 1-Pyrroline-5-carboxylate + H+ + H2O in the cytosol. L-glutamate 5-semialdehyde dehydratase (spontaneous), spontaneous (no gene).
- 1-Pyrroline-5-carboxylate + 2 H+ + NADPH -> NADP+ + L-Proline in the cytosol. Pyrroline-5-carboxylate reductase (EC 1.5.1.2), encoded by WP_010761187.1.
- 1-Pyrroline-5-carboxylate + 2 H+ + NADH -> NAD+ + L-Proline in the cytosol. Pyrroline-5-carboxylate reductase(nadh) (EC 1.5.99.8), encoded by WP_010761187.1.
- Acetyl-CoA + L-Glutamate -> N-Acetyl-L-glutamate + CoA + H+ in the cytosol. N-acetylglutamate synthase (EC 2.3.1.1), encoded by WP_010760927.1.
- N-Acetyl-L-glutamate + ATP -> N-Acetyl-L-glutamyl 5-phosphate + ADP in the cytosol. Acetylglutamate kinase (EC 2.7.2.8), encoded by WP_010760978.1.
- ATP + L-Glutamate -> ADP + L-Glutamate 5-phosphate in the cytosol. Glutamate 5-kinase (EC 2.7.2.11), encoded by WP_010762018.1.
- L-Glutamate 5-phosphate + H+ + NADPH -> L-Glutamate 5-semialdehyde + NADP+ + Phosphate in the cytosol. Glutamate-5-semialdehyde dehydrogenase (EC 1.2.1.41), encoded by WP_010762019.1.
- 2 ATP + L-Glutamine + H2O + Bicarbonate -> 2 ADP + Carbamoyl phosphate + L-Glutamate + 2 H+ + Phosphate in the cytosol. Carbamoyl-phosphate synthase (glutamine-hydrolysing) (EC 6.3.5.5), encoded by WP_010761463.1 and WP_010761464.1.
- Carbamoyl phosphate + Ornithine <-> L-Citrulline + H+ + Phosphate in the cytosol. Ornithine carbamoyltransferase (EC 2.1.3.3), encoded by WP_034682663.1 or WP_034683226.1.
- L-Aspartate + ATP + L-Citrulline -> AMP + N(omega)-(L-Arginino)succinate + H+ + Diphosphate in the cytosol. Argininosuccinate synthase (EC 6.3.4.5), encoded by WP_010762223.1.
- N(omega)-(L-Arginino)succinate <-> L-Arginine + Fumarate in the cytosol. Argininosuccinate lyase (EC 4.3.2.1), encoded by WP_010762222.1.